Regulon: 676743434 targets
Species: Sisymbrium irio
Database: PlantRegMap
Method: promoter motif matches that lie in conserved elements or pass the FunTFBS conservation filter

Targets with a functional binding site (FunTFBS) (69):
676707880 676710098 676713398 676714986 676717102 676720492 676720958 676722036 676724996 676726800 676727062 676728514 676728932 676729300 676729384 676729490 676729702 676730770 676730882 676731090 676733222 676734496 676734782 676734826 676735810
676739482 676739662 676743388 676744292 676744666 676744702 676748444 676751530 676751574 676752172 676752542 676753256 676753318 676753576 676754284 676755352 676755534 676756786 676757090 676759892 676760346 676760642 676761618 676761992 676762622
676762810 676765482 676766470 676766878 676770538 676770934 676775630 676779480 676780218 676780736 676780762 676782306 676785550 676785778 676786248 676786406 676789616 676790992 676792672

Targets with a motif in a conserved element (677):
676723248, 676723588, 676765798, 676755120, 676739526, 676752308, 676743818, 676735834, 676709214, 676766214, 676782410, 676731364, 676735688, 676766420, 676756784, 676756488, 676793818, 676721036, 676755338, 676720878, 676747200, 676740284, 676734884, 676756692, 676764996,
676743096, 676742772, 676748794, 676710806, 676719176, 676715520, 676744258, 676792986, 676716568, 676787302, 676746118, 676728212, 676721302, 676755296, 676759518, 676724576, 676788968, 676753706, 676752936, 676782496, 676717210, 676781686, 676765190, 676737450, 676714962,
676735626, 676754148, 676777692, 676721172, 676787222, 676734896, 676730748, 676764388, 676727188, 676766394, 676745972, 676725190, 676728028, 676773732, 676748168, 676730354, 676739066, 676773508, 676719480, 676735178, 676743232, 676786374, 676759194, 676765862, 676729564,
676745442, 676726938, 676731846, 676717442, 676761330, 676711164, 676755414, 676725942, 676787856, 676729098, 676724564, 676758252, 676754902, 676792400, 676741302, 676751534, 676780412, 676767616, 676717420, 676742382, 676727512, 676753790, 676756490, 676741140, 676725368,
676732102, 676728336, 676723158, 676779360, 676767250, 676721944, 676781446, 676792580, 676752452, 676789268, 676754260, 676716248, 676764142, 676747658, 676766108, 676742592, 676773828, 676750662, 676779946, 676747192, 676708982, 676748538, 676727628, 676723386, 676731052,
676751994, 676740494, 676757756, 676787376, 676767832, 676729986, 676737330, 676781766, 676754980, 676767428, 676758136, 676761510, 676737274, 676792910, 676721000, 676759802, 676736648, 676715238, 676745700, 676775016, 676738486, 676753032, 676754578, 676727914, 676728496,
676787882, 676756264, 676715866, 676743900, 676740086, 676757088, 676767150, 676737564, 676782786, 676739302, 676774524, 676782378, 676741236, 676735168, 676721004, 676764708, 676776694, 676764962, 676780670, 676730194, 676748074, 676712752, 676741748, 676780610, 676758752,
676719344, 676718018, 676725680, 676793720, 676762530, 676712324, 676744206, 676720558, 676789232, 676765824, 676746568, 676717576, 676753776, 676761948, 676745650, 676747110, 676772074, 676715912, 676729542, 676781040, 676729478, 676722900, 676750492, 676740034, 676728390,
676712894, 676737556, 676743808, 676745918, 676744190, 676722872, 676712914, 676741146, 676772220, 676763678, 676724028, 676757726, 676765786, 676732802, 676780024, 676758200, 676730922, 676781390, 676786168, 676735018, 676754252, 676792640, 676790012, 676788388, 676754528,
676736104, 676782274, 676747302, 676757674, 676775832, 676767284, 676791124, 676781468, 676746312, 676741136, 676718798, 676787448, 676789620, 676794038, 676785720, 676737224, 676742896, 676722206, 676710946, 676745202, 676739560, 676745902, 676782300, 676714184, 676732614,
676733710, 676743254, 676729886, 676731770, 676748252, 676725222, 676787858, 676784614, 676785974, 676759536, 676781772, 676754386, 676760616, 676763710, 676756734, 676721282, 676728476, 676721112, 676781428, 676713240, 676728292, 676721010, 676745674, 676762104, 676765130,
676768090, 676737950, 676738792, 676750998, 676744728, 676788982, 676782344, 676726782, 676726684, 676730766, 676789114, 676734646, 676708472, 676785652, 676767492, 676757812, 676789476, 676759808, 676781760, 676762362, 676771704, 676784536, 676746318, 676752918, 676765898,
676747194, 676736604, 676744716, 676717776, 676729566, 676789874, 676741688, 676781132, 676724510, 676752306, 676772240, 676727964, 676760790, 676779302, 676771810, 676778006, 676783154, 676749740, 676748328, 676749248, 676712384, 676777390, 676738286, 676718874, 676728338,
676725352, 676723592, 676779348, 676752208, 676708166, 676742414, 676717698, 676759714, 676783426, 676755546, 676749068, 676743590, 676736434, 676747126, 676744104, 676727338, 676709082, 676765952, 676708450, 676734942, 676711266, 676743008, 676723712, 676731362, 676727814,
676793390, 676733720, 676770488, 676752174, 676760292, 676775616, 676709786, 676774384, 676786328, 676721884, 676744160, 676721366, 676725172, 676726794, 676759686, 676794934, 676763056, 676767494, 676733638, 676788258, 676777696, 676745790, 676742956, 676790186, 676752708,
676765896, 676753316, 676734520, 676770548, 676781552, 676752454, 676721948, 676774002, 676731054, 676781930, 676781876, 676794040, 676723134, 676764050, 676727886, 676786192, 676727900, 676755362, 676738784, 676751974, 676720988, 676721280, 676726638, 676731188, 676715896,
676745834, 676765928, 676759628, 676741716, 676721942, 676734902, 676787540, 676775344, 676779150, 676758530, 676719102, 676769598, 676789570, 676708308, 676761450, 676725358, 676754978, 676757420, 676715212, 676742294, 676754884, 676735100, 676754992, 676789866, 676708980,
676732860, 676757294, 676714828, 676750046, 676713052, 676727382, 676732456, 676743874, 676725280, 676753446, 676754664, 676749754, 676765692, 676782624, 676735710, 676762330, 676717262, 676728392, 676736230, 676718312, 676776970, 676717812, 676733950, 676739352, 676742216,
676739440, 676789424, 676754538, 676780486, 676718224, 676718402, 676728242, 676720724, 676725510, 676766156, 676741424, 676784438, 676770900, 676789456, 676736238, 676748950, 676708162, 676729146, 676746530, 676718048, 676731270, 676732738, 676730586, 676780722, 676765866,
676720802, 676755970, 676736888, 676735418, 676768946, 676752012, 676748036, 676738482, 676723238, 676730944, 676757400, 676712918, 676733992, 676710816, 676729454, 676736570, 676737998, 676751908, 676735124, 676714872, 676708560, 676731136, 676751468, 676736120, 676756740,
676779470, 676786272, 676747492, 676764906, 676731840, 676723184, 676781916, 676721132, 676763928, 676718146, 676709526, 676783498, 676782538, 676714644, 676717862, 676792004, 676780180, 676760034, 676778844, 676763222, 676758862, 676792628, 676729676, 676727586, 676724242,
676748388, 676727026, 676718388, 676709772, 676742082, 676791094, 676780182, 676716378, 676749108, 676752456, 676788996, 676775304, 676710096, 676746048, 676726006, 676747068, 676749906, 676783326, 676780372, 676715706, 676759462, 676761910, 676789042, 676714166, 676733624,
676724072, 676747060, 676755716, 676735554, 676721190, 676740282, 676720816, 676746026, 676774804, 676773836, 676782028, 676731866, 676749738, 676775710, 676749412, 676738138, 676775110, 676717806, 676745652, 676789094, 676779388, 676708920, 676728556, 676788534, 676744758,
676714176, 676721284, 676718628, 676766246, 676756730, 676724752, 676744002, 676785590, 676742224, 676780414, 676762076, 676709598, 676718622, 676752510, 676789110, 676714500, 676744858, 676776556, 676780018, 676762582, 676730458, 676747062, 676760680, 676737226, 676770646,
676787102, 676786382, 676731762, 676743240, 676743602, 676716506, 676767252, 676781042, 676748024, 676741382, 676752320, 676769098, 676774582, 676794852, 676784570, 676717364, 676746534, 676766402, 676776130, 676732606, 676766466, 676794158, 676733748, 676779408, 676765386,
676728132, 676781350, 676749404, 676727536, 676743562, 676748424, 676754760, 676745028, 676714186, 676771674, 676747538, 676716488, 676731376, 676784704, 676778866, 676755262, 676790832, 676761008, 676785614, 676723082, 676752782, 676743666, 676793088, 676720778, 676765294,
676721570, 676737404, 676748556, 676734354, 676752064, 676742260, 676761452, 676759854, 676715404, 676781398, 676714342, 676765118, 676718198, 676737444, 676731160, 676794114, 676746982, 676783090, 676760006, 676774722, 676720890, 676721556, 676756704, 676709410, 676751754,
676774050, 676727516
